A KEGG organism pathway
Organism: Auritidibacter sp. NML130574 (Prokaryotes > Bacteria > Actinomycetota > Auritidibacter)
Genes are placed on KEGG's reference pathway by orthology. The organism may not use every step.
Only part of this genome's gene assignments is listed here.

[Reaction sequence 1]
1. D-Fructose 6-phosphate <=> D-Mannose 6-phosphate. D-Mannose 6-phosphate <=> D-Fructose 6-phosphate (R00772, EC 5.3.1.8). Catalysed by mannose-6-phosphate isomerase: manA (DCC27_006360).
2. D-Mannose 6-phosphate <=> D-Mannose 1-phosphate (R01818, EC 5.4.2.8). Catalysed by phosphomannomutase: DCC27_005925, DCC27_007395.
3. D-Mannose 1-phosphate => GDP-mannose. GTP + D-Mannose 1-phosphate <=> Diphosphate + GDP-mannose (R00885, EC 2.7.7.13). Catalysed by mannose-1-phosphate guanylyltransferase: DCC27_006560.

[Further reactions]
- D-Fructose => D-Fructose 6-phosphate. ATP + D-Fructose <=> ADP + D-Fructose 6-phosphate (R00760, EC 2.7.1.4). Catalysed by fructokinase: DCC27_008960.
- D-Fructose 6-phosphate => D-Fructose 1,6-bisphosphate. ATP + D-Fructose 6-phosphate <=> ADP + D-Fructose 1,6-bisphosphate (R00756, EC 2.7.1.11). Catalysed by ATP-dependent phosphofructokinase / diphosphate-dependent phosphofructokinase: DCC27_000225.
- D-Fructose 1,6-bisphosphate => D-Fructose 6-phosphate. D-Fructose 1,6-bisphosphate + H2O <=> D-Fructose 6-phosphate + Orthophosphate (R00762, EC 3.1.3.11). Catalysed by fructose-1,6-bisphosphatase II: glpX (DCC27_006365).
- D-Fructose 6-phosphate <=> D-Fructose 1,6-bisphosphate. Diphosphate + D-Fructose 6-phosphate <=> Orthophosphate + D-Fructose 1,6-bisphosphate (R00764, EC 2.7.1.90). Catalysed by ATP-dependent phosphofructokinase / diphosphate-dependent phosphofructokinase: DCC27_000225.
- D-Fructose 1,6-bisphosphate <=> D-Glyceraldehyde 3-phosphate. D-Fructose 1,6-bisphosphate <=> Glycerone phosphate + D-Glyceraldehyde 3-phosphate (R01068, EC 4.1.2.13). Catalysed by fructose-bisphosphate aldolase, class II: DCC27_008310.
- D-Glyceraldehyde 3-phosphate <=> Glycerone phosphate (R01015, EC 5.3.1.1). Catalysed by triosephosphate isomerase (TIM): DCC27_003335.
- D-Fructose 1-phosphate <=> Glycerone phosphate + D-Glyceraldehyde (R02568, EC 4.1.2.13). Catalysed by fructose-bisphosphate aldolase, class II: DCC27_008310.
- D-Allose 6-phosphate <=> D-Allulose 6-phosphate (R09030, EC 5.3.1.6). Catalysed by ribose 5-phosphate isomerase B: DCC27_002425.
- L-Fuconate => 2-Dehydro-3-deoxy-L-fuconate. L-Fuconate <=> 2-Dehydro-3-deoxy-L-fuconate + H2O (R03688, EC 4.2.1.68). Catalysed by L-fuconate dehydratase: DCC27_010565.
- alpha-L-Fucopyranose <=> beta-L-Fucopyranose (R10764, EC 5.1.3.29). Catalysed by L-fucose mutarotase: DCC27_010580.
- beta-L-Fucopyranose => L-Fucono-1,5-lactone. beta-L-Fucopyranose + NADP+ <=> L-Fucono-1,5-lactone + NADPH + H+ (R13105, EC 1.1.1.435). Catalysed by L-fucose dehydrogenase: DCC27_010570.

Name of this pathway: Fructose and mannose metabolism - Auritidibacter sp. NML130574
KEGG pathway aul00051
Class: Metabolism > Carbohydrate metabolism

[Modules complete in this genome]
- GDP-Man biosynthesis, Fru-6P => GDP-Man (M01000)
